One subsystem of AGORA2 Lactobacillus parabrevis ATCC 53295, a genome-scale metabolic model of Lactobacillus parabrevis ATCC 53295, version 2.01: 457 reactions and 116 genes (part 3 of 3).
Reactions are grouped by the subsystem they have in other AGORA2 strains.

- Morphine 3-Glucuronide [extracellular] => Morphine 3-Glucuronide [cytoplasm]. transport of D-Glucuronate Morphine 3-Glucuronide, encoded by 1267003.3.1017_58.peg or 1267003.3.2009_58.peg.
- Morphine 6-Glucuronide [extracellular] => Morphine 6-Glucuronide [cytoplasm]. transport of D-Glucuronate Morphine 6-Glucuronide, encoded by 1267003.3.1017_58.peg or 1267003.3.2009_58.peg.
- Morphine [cytoplasm] => Morphine [extracellular]. beta-glucuronidase reaction product export Morphine, no gene assigned.
- Metronidazole Beta-D-Glucuronide [extracellular] => Metronidazole Beta-D-Glucuronide [cytoplasm]. transport of D-Glucuronate Metronidazole Beta-D-Glucuronide, encoded by 1267003.3.1017_58.peg or 1267003.3.2009_58.peg.
- Metronidazole [cytoplasm] => Metronidazole [extracellular]. beta-glucuronidase reaction product export Metronidazole, no gene assigned.
- H+ [cytoplasm] + Nicotinate [cytoplasm] <=> H+ [extracellular] + Nicotinate [extracellular]. Nicotinic acid transport by proton symport reversible, no gene assigned.
- H+ [extracellular] + Sodium [cytoplasm] <=> H+ [cytoplasm] + Sodium [extracellular]. Sodium Proton Antiporter (H:Na Is 1:1), encoded by F810_RS0109375 or F810_RS0100570 or (unknown gene and (F810_RS0109375 or F810_RS0100570)).
- Ammonium [extracellular] <=> Ammonium [cytoplasm]. Transport of Ammonium ion (EC 3.2.1.18), no gene assigned.
- NMN [extracellular] => NMN [cytoplasm]. NMN permease, encoded by F810_RS0108135.
- Nisoldipine (M5) Glucuronide [extracellular] => Nisoldipine (M5) Glucuronide [cytoplasm]. transport of D-Glucuronate Nisoldipine (M5) Glucuronide, encoded by 1267003.3.1017_58.peg or 1267003.3.2009_58.peg.
- Nisoldipine (M5) [cytoplasm] => Nisoldipine (M5) [extracellular]. beta-glucuronidase reaction product export Nisoldipine (M5), no gene assigned.
- Norverapamil Glucuronide [extracellular] => Norverapamil Glucuronide [cytoplasm]. transport of D-Glucuronate Norverapamil Glucuronide, encoded by 1267003.3.1017_58.peg or 1267003.3.2009_58.peg.
- Norverapamil [cytoplasm] => Norverapamil [extracellular]. beta-glucuronidase reaction product export Norverapamil, no gene assigned.
- N-Hydroxylated Phenacetin Glucuronide [extracellular] => N-Hydroxylated Phenacetin Glucuronide [cytoplasm]. transport of D-Glucuronate N-Hydroxylated Phenacetin Glucuronide, encoded by 1267003.3.1017_58.peg or 1267003.3.2009_58.peg.
- N-Hydroxylated Phenacetin [cytoplasm] => N-Hydroxylated Phenacetin [extracellular]. beta-glucuronidase reaction product export N-Hydroxylated Phenacetin, no gene assigned.
- O2 [extracellular] => O2 [cytoplasm]. O2 transport in via diffusion, no gene assigned.
- H+ [extracellular] + octadecanoate (n-C18:0) [extracellular] => H+ [cytoplasm] + octadecanoate (n-C18:0) [cytoplasm]. Octadecanoate transport via proton symport, no gene assigned.
- O-Desmethylepigalantamine Glucuronide [extracellular] => O-Desmethylepigalantamine Glucuronide [cytoplasm]. transport of D-Glucuronate O-Desmethylepigalantamine Glucuronide, encoded by 1267003.3.1017_58.peg or 1267003.3.2009_58.peg.
- O-Desmethylepigalantamine [cytoplasm] => O-Desmethylepigalantamine [extracellular]. beta-glucuronidase reaction product export O-Desmethylepigalantamine, no gene assigned.
- O-Desmethylgalantamine Glucuronide [extracellular] => O-Desmethylgalantamine Glucuronide [cytoplasm]. transport of D-Glucuronate O-Desmethylgalantamine Glucuronide, encoded by 1267003.3.1017_58.peg or 1267003.3.2009_58.peg.
- O-Desmethylgalantamine [cytoplasm] => O-Desmethylgalantamine [extracellular]. beta-glucuronidase reaction product export O-Desmethylgalantamine, no gene assigned.
- Etravarine Monohydroxylated Glucuronide (M7) [extracellular] => Etravarine Monohydroxylated Glucuronide (M7) [cytoplasm]. transport of D-Glucuronate Etravarine Monohydroxylated Glucuronide (M7), encoded by 1267003.3.1017_58.peg or 1267003.3.2009_58.peg.
- Etravarine Monohydroxylated (M1, M2, M3) [cytoplasm] => Etravarine Monohydroxylated (M1, M2, M3) [extracellular]. beta-glucuronidase reaction product export Etravarine Monohydroxylated (M1  M2  M3), no gene assigned.
- Phenobarbital O-Glucuronide [extracellular] => Phenobarbital O-Glucuronide [cytoplasm]. transport of D-Glucuronate Phenobarbital O-Glucuronide, encoded by 1267003.3.1017_58.peg or 1267003.3.2009_58.peg.
- P-Hydroxyphenobarbital [cytoplasm] => P-Hydroxyphenobarbital [extracellular]. beta-glucuronidase reaction product export P-Hydroxyphenobarbital, no gene assigned.
- ATP [cytoplasm] + H2O [cytoplasm] + Lead [cytoplasm] => ADP [cytoplasm] + H+ [cytoplasm] + Lead [extracellular] + phosphate [cytoplasm]. Lead (Pb+2) ABC transporter, encoded by F810_RS13110 or F810_RS0103015 or F810_RS0101650 or F810_RS0106405.
- H+ [extracellular] + L-phenylalanine [extracellular] <=> H+ [cytoplasm] + L-phenylalanine [cytoplasm]. L-phenylalanine reversible transport via proton symport, no gene assigned.
- 3-(3-Hydroxyphenyl)Propionate Glucuronide [extracellular] => 3-(3-Hydroxyphenyl)Propionate Glucuronide [cytoplasm]. transport of D-Glucuronate 3-(3-hydroxyphenyl)propionate glucuronide, encoded by 1267003.3.1017_58.peg or 1267003.3.2009_58.peg.
- p-hydroxyphenylpropionic acid [cytoplasm] => p-hydroxyphenylpropionic acid [extracellular]. beta-glucuronidase reaction product export 3-(3-hydroxyphenyl)propionate, no gene assigned.
- Phenacetin Glucuronide [extracellular] => Phenacetin Glucuronide [cytoplasm]. transport of D-Glucuronate Phenacetin Glucuronide, encoded by 1267003.3.1017_58.peg or 1267003.3.2009_58.peg.
- ATP [cytoplasm] + H2O [cytoplasm] + phosphate [extracellular] => ADP [cytoplasm] + H+ [cytoplasm] + 2 phosphate [cytoplasm]. phosphate transport via ABC system (EC 3.6.3.27), encoded by (F810_RS0100330 or F810_RS0109785) and (F810_RS0109780 or F810_RS0100335) and (F810_RS0100340 or F810_RS0100345 or F810_RS0109775) and (F810_RS0109790 or F810_RS0100325).
- Sodium [extracellular] + (R)-Pantothenate [extracellular] => Sodium [cytoplasm] + (R)-Pantothenate [cytoplasm]. Pantothenate sodium symporter, no gene assigned.
- Probenecid Acyl Beta-D-Glucuronide [extracellular] => Probenecid Acyl Beta-D-Glucuronide [cytoplasm]. transport of D-Glucuronate Probenecid Acyl Beta-D-Glucuronide, encoded by 1267003.3.1017_58.peg or 1267003.3.2009_58.peg.
- Probenecid [cytoplasm] => Probenecid [extracellular]. beta-glucuronidase reaction product export Probenecid, no gene assigned.
- Prontosil Glucuronide [extracellular] => Prontosil Glucuronide [cytoplasm]. transport of D-Glucuronate Prontosil Glucuronide, encoded by 1267003.3.1017_58.peg or 1267003.3.2009_58.peg.
- Prontosil [cytoplasm] => Prontosil [extracellular]. beta-glucuronidase reaction product export Prontosil, no gene assigned.
- Propranolol Glucuronide [extracellular] => Propranolol Glucuronide [cytoplasm]. transport of D-Glucuronate Propranolol Glucuronide, encoded by 1267003.3.1017_58.peg or 1267003.3.2009_58.peg.
- Propranolol [cytoplasm] => Propranolol [extracellular]. beta-glucuronidase reaction product export Propranolol, no gene assigned.
- ATP [cytoplasm] + H2O [cytoplasm] + L-proline [extracellular] => ADP [cytoplasm] + H+ [cytoplasm] + phosphate [cytoplasm] + L-proline [cytoplasm]. L-proline transport via ABC system, encoded by F810_RS0101540 or F810_RS0101545.
- Paroxetine Mii Glucuronide [extracellular] => Paroxetine Mii Glucuronide [cytoplasm]. transport of D-Glucuronate Paroxetine Mii Glucuronide, encoded by 1267003.3.1017_58.peg or 1267003.3.2009_58.peg.
- Paroxetine Mii [cytoplasm] => Paroxetine Mii [extracellular]. beta-glucuronidase reaction product export Paroxetine Mii, no gene assigned.
- Paroxetine Mi Glucuronide [extracellular] => Paroxetine Mi Glucuronide [cytoplasm]. transport of D-Glucuronate Paroxetine Mi Glucuronide, encoded by 1267003.3.1017_58.peg or 1267003.3.2009_58.peg.
- Paroxetine Mi [cytoplasm] => Paroxetine Mi [extracellular]. beta-glucuronidase reaction product export Paroxetine Mi, no gene assigned.
- ATP [cytoplasm] + H2O [cytoplasm] + Putrescine [extracellular] => ADP [cytoplasm] + H+ [cytoplasm] + phosphate [cytoplasm] + Putrescine [cytoplasm]. Putrescine-ABC transport (EC 3.6.3.31), encoded by F810_RS0109765 and unknown gene and F810_RS0109770 and F810_RS0109760 and unknown gene and F810_RS13290 and unknown gene.
- pitavastatin-glucuronide [extracellular] => pitavastatin-glucuronide [cytoplasm]. transport of D-Glucuronate pitavastatin-glucuronide, encoded by 1267003.3.1017_58.peg or 1267003.3.2009_58.peg.
- pitavastatin [cytoplasm] => pitavastatin [extracellular]. beta-glucuronidase reaction product export pitavastatin, no gene assigned.
- pravastatin glucuronide [extracellular] => pravastatin glucuronide [cytoplasm]. transport of D-Glucuronate pravastatin glucuronide, encoded by 1267003.3.1017_58.peg or 1267003.3.2009_58.peg.
- pravastatin [cytoplasm] => pravastatin [extracellular]. beta-glucuronidase reaction product export pravastatin, no gene assigned.
- Lactam N-Glucuronide Of R406 [extracellular] => Lactam N-Glucuronide Of R406 [cytoplasm]. transport of D-Glucuronate Lactam N-Glucuronide Of R406, encoded by 1267003.3.1017_58.peg or 1267003.3.2009_58.peg.
- R406 [cytoplasm] => R406 [extracellular]. beta-glucuronidase reaction product export R406, no gene assigned.
- Glucuronide R529 [extracellular] => Glucuronide R529 [cytoplasm]. transport of D-Glucuronate Glucuronide R529, encoded by 1267003.3.1017_58.peg or 1267003.3.2009_58.peg.
- R529 [cytoplasm] => R529 [extracellular]. beta-glucuronidase reaction product export R529, no gene assigned.
- regorafenib-N-β-glucuronide [extracellular] => regorafenib-N-β-glucuronide [cytoplasm]. Transport of regorafenib-glucuronide, encoded by 1267003.3.1017_58.peg or 1267003.3.2009_58.peg.
- Regorafenib [cytoplasm] => Regorafenib [extracellular]. beta-glucuronidase reaction product export regorafenib, no gene assigned.
- Repaglinide Acyl-Beta-D-Glucuronide [extracellular] => Repaglinide Acyl-Beta-D-Glucuronide [cytoplasm]. transport of D-Glucuronate Repaglinide Acyl-Beta-D-Glucuronide, encoded by 1267003.3.1017_58.peg or 1267003.3.2009_58.peg.
- Repaglinide [cytoplasm] => Repaglinide [extracellular]. beta-glucuronidase reaction product export Repaglinide, no gene assigned.
- H+ [extracellular] + Riboflavin [extracellular] <=> H+ [cytoplasm] + Riboflavin [cytoplasm]. riboflavin transport in via proton symport reversible, no gene assigned.
- SKF 104557 Carbamyl Glucuronide [extracellular] => SKF 104557 Carbamyl Glucuronide [cytoplasm]. transport of D-Glucuronate SKF 104557 Carbamyl Glucuronide, encoded by 1267003.3.1017_58.peg or 1267003.3.2009_58.peg.
- SKF 104557 (N-Despropyl Ropinirole) [cytoplasm] => SKF 104557 (N-Despropyl Ropinirole) [extracellular]. beta-glucuronidase reaction product export SKF 104557  (N-Despropyl Ropinirole), no gene assigned.
- SKF 96990 Glucuronide [extracellular] => SKF 96990 Glucuronide [cytoplasm]. transport of D-Glucuronate SKF 96990 Glucuronide, encoded by 1267003.3.1017_58.peg or 1267003.3.2009_58.peg.
- SKF 96990 [cytoplasm] => SKF 96990 [extracellular]. beta-glucuronidase reaction product export SKF 96990, no gene assigned.
- SKF 89124 Glucuronide [extracellular] => SKF 89124 Glucuronide [cytoplasm]. transport of D-Glucuronate SKF 89124 Glucuronide, encoded by 1267003.3.1017_58.peg or 1267003.3.2009_58.peg.
- Hydroxy Ropinirole [cytoplasm] => Hydroxy Ropinirole [extracellular]. beta-glucuronidase reaction product export Hydroxy Ropinirole, no gene assigned.
- rosuvastatin-glucuronide [extracellular] => rosuvastatin-glucuronide [cytoplasm]. transport of D-Glucuronate rosuvastatin-glucuronide, encoded by 1267003.3.1017_58.peg or 1267003.3.2009_58.peg.
- rosuvastatin [cytoplasm] => rosuvastatin [extracellular]. beta-glucuronidase reaction product export rosuvastatin, no gene assigned.
- Phosphoenolpyruvate [cytoplasm] + Salicin [extracellular] => Pyruvate [cytoplasm] + Salicin 6-phosphate [cytoplasm]. salicin transport via PEP:Pyr PTS, encoded by unknown genes and (F810_RS0107985 or F810_RS0100960).
- Phosphoenolpyruvate [cytoplasm] + D-glucitol [extracellular] => Pyruvate [cytoplasm] + D-Sorbitol 6-phosphate [cytoplasm]. D sorbitol transport via PEPPyr PTS, encoded by unknown genes and (F810_RS0100960 or F810_RS0107985).
- Sb-611855 (Intermediate Of M3) [cytoplasm] => Sb-611855 (Intermediate Of M3) [extracellular]. beta-glucuronidase reaction product export Sb-611855 (Intermediate Of M3), no gene assigned.
- Sb_Y (Intermediate Of M4) [cytoplasm] => Sb_Y (Intermediate Of M4) [extracellular]. beta-glucuronidase reaction product export Sb_Y (Intermediate Of M4), no gene assigned.
- SCH 488128 [extracellular] => SCH 488128 [cytoplasm]. transport of D-Glucuronate SCH 488128, encoded by 1267003.3.1017_58.peg or 1267003.3.2009_58.peg.
- SCH 57871 Glucuronide [extracellular] => SCH 57871 Glucuronide [cytoplasm]. transport of D-Glucuronate SCH 57871 Glucuronide, encoded by 1267003.3.1017_58.peg or 1267003.3.2009_58.peg.
- SCH 57871 [cytoplasm] => SCH 57871 [extracellular]. beta-glucuronidase reaction product export SCH 57871, no gene assigned.
- H+ [extracellular] + L-serine [extracellular] <=> H+ [cytoplasm] + L-serine [cytoplasm]. L-serine reversible transport via proton symport, encoded by F810_RS0100865.
- Nw 1689 Acyl Glucuronide [extracellular] => Nw 1689 Acyl Glucuronide [cytoplasm]. transport of D-Glucuronate Nw 1689 Acyl Glucuronide, encoded by 1267003.3.1017_58.peg or 1267003.3.2009_58.peg.
- Nw 1689 (N-Dealkylated Safinamide) [cytoplasm] => Nw 1689 (N-Dealkylated Safinamide) [extracellular]. beta-glucuronidase reaction product export Nw 1689 (N-Dealkylated Safinamide), no gene assigned.
- Sulfathiazole Glucuronide [extracellular] => Sulfathiazole Glucuronide [cytoplasm]. transport of D-Glucuronate Sulfathiazole Glucuronide, encoded by 1267003.3.1017_58.peg or 1267003.3.2009_58.peg.
- Sulfathiazole [cytoplasm] => Sulfathiazole [extracellular]. beta-glucuronidase reaction product export Sulfathiazole, no gene assigned.
- ATP [cytoplasm] + H2O [cytoplasm] + Siroheme [extracellular] => ADP [cytoplasm] + H+ [cytoplasm] + phosphate [cytoplasm] + Siroheme [cytoplasm]. Siroheme transport via ABC system, no gene assigned.
- simvastatin-acyl-glucuronide [extracellular] => simvastatin-acyl-glucuronide [cytoplasm]. transport of D-Glucuronate simvastatin-acyl-glucuronide, encoded by 1267003.3.1017_58.peg or 1267003.3.2009_58.peg.
- 2-Sulfamoylacetylphenol Glucuronide [extracellular] => 2-Sulfamoylacetylphenol Glucuronide [cytoplasm]. transport of D-Glucuronate 2-Sulfamoylacetylphenol Glucuronide, encoded by 1267003.3.1017_58.peg or 1267003.3.2009_58.peg.
- 2-Sulfamoylacetylphenol [cytoplasm] => 2-Sulfamoylacetylphenol [extracellular]. beta-glucuronidase reaction product export 2-Sulfamoylacetylphenol, no gene assigned.
- simvastatin dihydroxy acid form [cytoplasm] => simvastatin dihydroxy acid form [extracellular]. beta-glucuronidase reaction product export simvastatin dihydroxy acid form, no gene assigned.
- SN38 glucuronide [extracellular] => SN38 glucuronide [cytoplasm]. transport of D-Glucuronate SN38 glucuronide, encoded by 1267003.3.1017_58.peg or 1267003.3.2009_58.peg.
- SN-38 [cytoplasm] => SN-38 [extracellular]. beta-glucuronidase reaction product export SN-38 (active metabolite of irinotecan), no gene assigned.
- H+ [extracellular] + sulfate [extracellular] <=> H+ [cytoplasm] + sulfate [cytoplasm]. sulfate transport in via proton symport, no gene assigned.
- ATP [cytoplasm] + H2O [cytoplasm] + Spermidine [extracellular] => ADP [cytoplasm] + H+ [cytoplasm] + phosphate [cytoplasm] + Spermidine [cytoplasm]. spermidine transport via ABC system (EC 3.6.3.31), encoded by unknown gene and F810_RS0109765 and unknown genes and F810_RS13290 and F810_RS0109770 and F810_RS0109760.
- Sulfinpyrazone Glucuronide [extracellular] => Sulfinpyrazone Glucuronide [cytoplasm]. transport of D-Glucuronate Sulfinpyrazone Glucuronide, encoded by 1267003.3.1017_58.peg or 1267003.3.2009_58.peg.
- Sulfinpyrazone Sulfone Glucuronide [extracellular] => Sulfinpyrazone Sulfone Glucuronide [cytoplasm]. transport of D-Glucuronate Sulfinpyrazone Sulfone Glucuronide, encoded by 1267003.3.1017_58.peg or 1267003.3.2009_58.peg.
- Sulfinpyrazone Sulfone [cytoplasm] => Sulfinpyrazone Sulfone [extracellular]. beta-glucuronidase reaction product export Sulfinpyrazone Sulfone, no gene assigned.
- Sulfinpyrazone [cytoplasm] => Sulfinpyrazone [extracellular]. beta-glucuronidase reaction product export Sulfinpyrazone, no gene assigned.
- Sitagliptin M3 (Ether Glucuronide Conjugate Of A Hydroxylated Derivative) [extracellular] => Sitagliptin M3 (Ether Glucuronide Conjugate Of A Hydroxylated Derivative) [cytoplasm]. transport of D-Glucuronate Sitagliptin M3 (Ether Glucuronide Conjugate Of A Hydroxylated Derivative), encoded by 1267003.3.1017_58.peg or 1267003.3.2009_58.peg.
- Sitagliptin M4 (N-Carbomyl Glucuronide Conjugate) [extracellular] => Sitagliptin M4 (N-Carbomyl Glucuronide Conjugate) [cytoplasm]. transport of D-Glucuronate Sitagliptin M4 (N-Carbomyl Glucuronide Conjugate), encoded by 1267003.3.1017_58.peg or 1267003.3.2009_58.peg.
- Sitagliptin [cytoplasm] => Sitagliptin [extracellular]. beta-glucuronidase reaction product export Sitagliptin, no gene assigned.
- H+ [extracellular] + Succinate [extracellular] <=> H+ [cytoplasm] + Succinate [cytoplasm]. succinate transport via proton symport, no gene assigned.
- Phosphoenolpyruvate [cytoplasm] + Sucrose [extracellular] => Pyruvate [cytoplasm] + Sucrose 6-phosphate [cytoplasm]. sucrose transport via PEP:Pyr PTS (EC 2.7.1.69), encoded by unknown genes and (F810_RS0100960 or F810_RS0107985).
- S-4-Hydroxywarfarin Glucuronate [extracellular] => S-4-Hydroxywarfarin Glucuronate [cytoplasm]. transport of D-Glucuronate S-4-Hydroxywarfarin Glucuronate, encoded by 1267003.3.1017_58.peg or 1267003.3.2009_58.peg.
- S-4-Hydroxywarfarin [cytoplasm] => S-4-Hydroxywarfarin [extracellular]. beta-glucuronidase reaction product export S-4-Hydroxywarfarin, no gene assigned.
- S-6-Hydroxywarfarin Glucuronate [extracellular] => S-6-Hydroxywarfarin Glucuronate [cytoplasm]. transport of D-Glucuronate S-6-Hydroxywarfarin Glucuronate, encoded by 1267003.3.1017_58.peg or 1267003.3.2009_58.peg.
- S-6-Hydroxywarfarin [cytoplasm] => S-6-Hydroxywarfarin [extracellular]. beta-glucuronidase reaction product export S-6-Hydroxywarfarin, no gene assigned.
- N-(2-Methyl-3-Chlorophenyl)-Anthranilic Acid [extracellular] => N-(2-Methyl-3-Chlorophenyl)-Anthranilic Acid [cytoplasm]. transport of D-Glucuronate N-(2-Methyl-3-Chlorophenyl)-Anthranilic Acid, encoded by 1267003.3.1017_58.peg or 1267003.3.2009_58.peg.
- Troglitazone Glucuronide [extracellular] => Troglitazone Glucuronide [cytoplasm]. transport of D-Glucuronate Troglitazone Glucuronide, encoded by 1267003.3.1017_58.peg or 1267003.3.2009_58.peg.
- Troglitazone [cytoplasm] => Troglitazone [extracellular]. beta-glucuronidase reaction product export Troglitazone, no gene assigned.
- ATP [cytoplasm] + H2O [cytoplasm] + Thiamin [extracellular] => ADP [cytoplasm] + H+ [cytoplasm] + phosphate [cytoplasm] + Thiamin [cytoplasm]. thiamine transport via ABC system, encoded by unknown gene and F810_RS0108720 and F810_RS0108725.
- H+ [cytoplasm] + Thiamin [extracellular] <=> H+ [extracellular] + Thiamin [cytoplasm]. Thiamine Transport in via Proton Antiport, encoded by F810_RS0103150 or F810_RS0106615.
- H+ [extracellular] + L-threonine [extracellular] <=> H+ [cytoplasm] + L-threonine [cytoplasm]. L-threonine reversible transport via proton symport, no gene assigned.
- thiomethyl-sulphoxide-conjugate-acetaminophen [cytoplasm] => thiomethyl-sulphoxide-conjugate-acetaminophen [extracellular]. beta-glucuronidase reaction product export thiomethyl-sulphoxide-conjugate-acetaminophen, no gene assigned.
- Tolfenamic Acid 1A [cytoplasm] => Tolfenamic Acid 1A [extracellular]. beta-glucuronidase reaction product export Tolfenamic Acid 1A, no gene assigned.
- Tolfenamic Acid 1B [cytoplasm] => Tolfenamic Acid 1B [extracellular]. beta-glucuronidase reaction product export Tolfenamic Acid 1B, no gene assigned.
- Tolfenamic Acid 1X [cytoplasm] => Tolfenamic Acid 1X [extracellular]. beta-glucuronidase reaction product export Tolfenamic Acid 1X, no gene assigned.
- Tolfenamic Acid 2A [cytoplasm] => Tolfenamic Acid 2A [extracellular]. beta-glucuronidase reaction product export Tolfenamic Acid 2A, no gene assigned.
- Tolfenamic Acid 2 [cytoplasm] => Tolfenamic Acid 2 [extracellular]. beta-glucuronidase reaction product export Tolfenamic Acid 2, no gene assigned.
- Tolfenamic Acid 3 [cytoplasm] => Tolfenamic Acid 3 [extracellular]. beta-glucuronidase reaction product export Tolfenamic Acid 3, no gene assigned.
- Tolfenamic Acid 4 [cytoplasm] => Tolfenamic Acid 4 [extracellular]. beta-glucuronidase reaction product export Tolfenamic Acid 4, no gene assigned.
- N-(2-Hydroxymethyl-3-Chlorophenyl)-Anthranilic Acid [extracellular] => N-(2-Hydroxymethyl-3-Chlorophenyl)-Anthranilic Acid [cytoplasm]. transport of D-Glucuronate N-(2-Hydroxymethyl-3-Chlorophenyl)-Anthranilic Acid, encoded by 1267003.3.1017_58.peg or 1267003.3.2009_58.peg.
- N-(2-Hydroxymethyl-3-Chloro-4-Hydroxyphenyl)-Anthranilic Acid [extracellular] => N-(2-Hydroxymethyl-3-Chloro-4-Hydroxyphenyl)-Anthranilic Acid [cytoplasm]. transport of D-Glucuronate N-(2-Hydroxymethyl-3-Chloro-4-Hydroxyphenyl)-Anthranilic Acid, encoded by 1267003.3.1017_58.peg or 1267003.3.2009_58.peg.
- N-(2-Formyl-3-Chlorophenyl) Anthranilic Acid [extracellular] => N-(2-Formyl-3-Chlorophenyl) Anthranilic Acid [cytoplasm]. transport of D-Glucuronate N-(2-Formyl-3-Chlorophenyl) Anthranilic Acid, encoded by 1267003.3.1017_58.peg or 1267003.3.2009_58.peg.
- Tolfenamic Acid M4A [extracellular] => Tolfenamic Acid M4A [cytoplasm]. transport of D-Glucuronate Tolfenamic Acid M4A, encoded by 1267003.3.1017_58.peg or 1267003.3.2009_58.peg.
- N-(2-Methyl-3- Chloro-4-Hydroxyphenyl)-Anthranilic Acid [extracellular] => N-(2-Methyl-3- Chloro-4-Hydroxyphenyl)-Anthranilic Acid [cytoplasm]. transport of D-Glucuronate N-(2-Methyl-3- Chloro-4-Hydroxyphenyl)-Anthranilic Acid, encoded by 1267003.3.1017_58.peg or 1267003.3.2009_58.peg.
- Tolfenamic Acid M5A [extracellular] => Tolfenamic Acid M5A [cytoplasm]. transport of D-Glucuronate Tolfenamic Acid M5A, encoded by 1267003.3.1017_58.peg or 1267003.3.2009_58.peg.
- Tolfenamic Acid M5B [extracellular] => Tolfenamic Acid M5B [cytoplasm]. transport of D-Glucuronate Tolfenamic Acid M5B, encoded by 1267003.3.1017_58.peg or 1267003.3.2009_58.peg.
- N-(2-Carboxy-3-Chlorophenyl)-Anthranilic Acid [extracellular] => N-(2-Carboxy-3-Chlorophenyl)-Anthranilic Acid [cytoplasm]. transport of D-Glucuronate N-(2-Carboxy-3-Chlorophenyl)-Anthranilic Acid, encoded by 1267003.3.1017_58.peg or 1267003.3.2009_58.peg.
- N-(2-Methyl-3-Chloro-4-Metoxyphenyl)-Anthranilic Acid [extracellular] => N-(2-Methyl-3-Chloro-4-Metoxyphenyl)-Anthranilic Acid [cytoplasm]. transport of D-Glucuronate N-(2-Methyl-3-Chloro-4-Metoxyphenyl)-Anthranilic Acid, encoded by 1267003.3.1017_58.peg or 1267003.3.2009_58.peg.
- Tolfenamic Acid [cytoplasm] => Tolfenamic Acid [extracellular]. beta-glucuronidase reaction product export Tolfenamic Acid, no gene assigned.
- Telmisartan Glucuronide [extracellular] => Telmisartan Glucuronide [cytoplasm]. transport of D-Glucuronate Telmisartan Glucuronide, encoded by 1267003.3.1017_58.peg or 1267003.3.2009_58.peg.
- Telmisartan [cytoplasm] => Telmisartan [extracellular]. beta-glucuronidase reaction product export Telmisartan, no gene assigned.
- thiomethyl-conjugate-acetaminophen [cytoplasm] => thiomethyl-conjugate-acetaminophen [extracellular]. beta-glucuronidase reaction product export thiomethyl-conjugate-acetaminophen, no gene assigned.
- Tolcapone N-Acetyl Amino Glucuronide [extracellular] => Tolcapone N-Acetyl Amino Glucuronide [cytoplasm]. transport of D-Glucuronate Tolcapone N-Acetyl Amino Glucuronide, encoded by 1267003.3.1017_58.peg or 1267003.3.2009_58.peg.
- Tolcapone N-Acetyl Amino Metabolite [cytoplasm] => Tolcapone N-Acetyl Amino Metabolite [extracellular]. beta-glucuronidase reaction product export Tolcapone N-Acetyl Amino Metabolite, no gene assigned.
- Tolcapone Amine Glucuronide [extracellular] => Tolcapone Amine Glucuronide [cytoplasm]. transport of D-Glucuronate Tolcapone Amine Glucuronide, encoded by 1267003.3.1017_58.peg or 1267003.3.2009_58.peg.
- Tolcapone Amine Derivative [cytoplasm] => Tolcapone Amine Derivative [extracellular]. beta-glucuronidase reaction product export Tolcapone Amine Derivative, no gene assigned.
- Tolcapone 3-Beta-D-Glucuronide [extracellular] => Tolcapone 3-Beta-D-Glucuronide [cytoplasm]. transport of D-Glucuronate Tolcapone 3-Beta-D-Glucuronide, encoded by 1267003.3.1017_58.peg or 1267003.3.2009_58.peg.
- Tolcapone [cytoplasm] => Tolcapone [extracellular]. beta-glucuronidase reaction product export Tolcapone, no gene assigned.
- Tempol Hydroxylamine [cytoplasm] => Tempol Hydroxylamine [extracellular]. beta-glucuronidase reaction product export Tempol Hydroxylamine, no gene assigned.
- Tempol 1-O-Glucuronide And 4-O-Glucoside [extracellular] => Tempol 1-O-Glucuronide And 4-O-Glucoside [cytoplasm]. transport of D-Glucuronate Tempol 1-O-Glucuronide And 4-O-Glucoside, encoded by 1267003.3.1017_58.peg or 1267003.3.2009_58.peg.
- Tempol 4-O-Glucuronide [extracellular] => Tempol 4-O-Glucuronide [cytoplasm]. transport of D-Glucuronate Tempol 4-O-Glucuronide, encoded by 1267003.3.1017_58.peg or 1267003.3.2009_58.peg.
- Tempol 4-O-Glucoside [cytoplasm] => Tempol 4-O-Glucoside [extracellular]. beta-glucuronidase reaction product export Tempol 4-O-Glucoside, no gene assigned.
- Phosphoenolpyruvate [cytoplasm] + Trehalose [extracellular] => Pyruvate [cytoplasm] + alpha,alpha-Trehalose 6-phosphate [cytoplasm]. trehalose transport via PEP:Pyr PTS (EC 2.7.1.69), encoded by unknown genes and (F810_RS0107985 or F810_RS0100960) and unknown gene.
- H+ [extracellular] + L-tryptophan [extracellular] <=> H+ [cytoplasm] + L-tryptophan [cytoplasm]. L-tryptophan reversible transport via proton symport, no gene assigned.
- thiomethyl-sulphoxide-acetaminophen-glucuronide [extracellular] => thiomethyl-sulphoxide-acetaminophen-glucuronide [cytoplasm]. transport of D-Glucuronate thiomethyl-sulphoxide-acetaminophen-glucuronide, encoded by 1267003.3.1017_58.peg or 1267003.3.2009_58.peg.
- H+ [extracellular] + L-tyrosine [extracellular] <=> H+ [cytoplasm] + L-tyrosine [cytoplasm]. L-tyrosine reversible transport via proton symport, no gene assigned.
- H+ [extracellular] + uracil [extracellular] => H+ [cytoplasm] + uracil [cytoplasm]. uracil transport in via proton symport, encoded by F810_RS0106615 or F810_RS0103150 or F810_RS0109035.
- ATP [cytoplasm] + H2O [cytoplasm] + L-valine [extracellular] => ADP [cytoplasm] + H+ [cytoplasm] + phosphate [cytoplasm] + L-valine [cytoplasm]. L-valine transport via ABC system, encoded by F810_RS0107000 or F810_RS0106990 or F810_RS0106995 or F810_RS0106985.
- H+ [extracellular] + L-valine [extracellular] <=> H+ [cytoplasm] + L-valine [cytoplasm]. L-valine reversible transport via proton symport, encoded by F810_RS0105130 or F810_RS0106925 or F810_RS0103650.
- H+ [extracellular] + Xanthine [extracellular] => H+ [cytoplasm] + Xanthine [cytoplasm]. xanthine transport in via proton symport, encoded by F810_RS0108670.
- ATP [cytoplasm] + H2O [cytoplasm] + aldehydo-D-xylose [extracellular] => ADP [cytoplasm] + H+ [cytoplasm] + phosphate [cytoplasm] + aldehydo-D-xylose [cytoplasm]. D-xylose transport via ABC system, no gene assigned.
- aldehydo-D-xylose [extracellular] <=> aldehydo-D-xylose [cytoplasm]. D-Xylose Reversible Transport, encoded by F810_RS0107570 or F810_RS0111310 or F810_RS0107595 or F810_RS0103770 or F810_RS0103910 or F810_RS0111350 or F810_RS0109175 or F810_RS0109630 or F810_RS13230 or ((F810_RS0106895 or F810_RS0109165 or F810_RS0106880) and unknown gene).
- 16-Glucuronide-estriol [extracellular] => 16-Glucuronide-estriol [cytoplasm]. Transport of estriol-16-glucuronide, encoded by 1267003.3.1017_58.peg or 1267003.3.2009_58.peg.
- Chloride [extracellular] <=> Chloride [cytoplasm]. Major Facilitator(MFS) TCDB:2.A.1.14.6, no gene assigned.
- ATP [cytoplasm] + Cu2+ [extracellular] + H2O [cytoplasm] => ADP [cytoplasm] + Cu2+ [cytoplasm] + H+ [cytoplasm] + phosphate [cytoplasm]. Copper transport via ABC system (EC 3.6.3.4), encoded by F810_RS13110 or F810_RS0103015 or F810_RS0106405 or F810_RS0101650.
- ATP [cytoplasm] + Cu2+ [cytoplasm] + H2O [cytoplasm] => ADP [cytoplasm] + Cu2+ [extracellular] + H+ [cytoplasm] + phosphate [cytoplasm]. Copper export via ATPase (EC 3.6.3, 3.6.3.4), encoded by F810_RS0101650 or F810_RS0106405 or F810_RS13110 or F810_RS0103015.
- Hesperetin 3-O-Glucuronide (Aglycone Of Hesperidin) [extracellular] => Hesperetin 3-O-Glucuronide (Aglycone Of Hesperidin) [cytoplasm]. transport of D-Glucuronate Hesperetin 3-O-Glucuronide (Aglycone Of Hesperidin), encoded by 1267003.3.1017_58.peg or 1267003.3.2009_58.peg.
- Hesperetin 3-O-Glucuronide (Aglycone Of Hesperidin) [cytoplasm] => Hesperetin 3-O-Glucuronide (Aglycone Of Hesperidin) [extracellular]. beta-glucuronidase reaction product export Hesperetin 3-O-Glucuronide (Aglycone Of Hesperidin), no gene assigned.
- Hesperetin 7-O-Glucuronide (Aglycone Of Hesperidin) [extracellular] => Hesperetin 7-O-Glucuronide (Aglycone Of Hesperidin) [cytoplasm]. transport of D-Glucuronate Hesperetin 7-O-Glucuronide (Aglycone Of Hesperidin), encoded by 1267003.3.1017_58.peg or 1267003.3.2009_58.peg.
- Hesperetin 7-O-Glucuronide (Aglycone Of Hesperidin) [cytoplasm] => Hesperetin 7-O-Glucuronide (Aglycone Of Hesperidin) [extracellular]. beta-glucuronidase reaction product export Hesperetin 7-O-Glucuronide (Aglycone Of Hesperidin), no gene assigned.
- ATP [cytoplasm] + H2O [cytoplasm] + magnesium [extracellular] => ADP [cytoplasm] + H+ [cytoplasm] + magnesium [cytoplasm] + phosphate [cytoplasm]. magnesium transport via ABC system (EC 3.6.3.2), no gene assigned.
- magnesium [cytoplasm] <=> magnesium [extracellular]. magnesium transport in/out via permease (no H+), encoded by F810_RS0104070.
- Ornithine [extracellular] <=> Ornithine [cytoplasm]. ornithine transport via diffusion (extracellular to periplasm), no gene assigned.
- L-arginine [extracellular] + Ornithine [cytoplasm] <=> L-arginine [cytoplasm] + Ornithine [extracellular]. Y+Lat2 Utilized Transport, encoded by F810_RS0108775 or F810_RS0106310 or F810_RS0107780.
- ATP [cytoplasm] + H2O [cytoplasm] + D-ribose [cytoplasm] => ADP [cytoplasm] + H+ [cytoplasm] + phosphate [cytoplasm] + D-ribose [extracellular]. D-ribose transport out via ABC system, encoded by unknown genes and F810_RS0107325 and unknown gene.
- ATP [cytoplasm] + H2O [cytoplasm] + D-ribose [extracellular] => ADP [cytoplasm] + H+ [cytoplasm] + phosphate [cytoplasm] + D-ribose [cytoplasm]. D-ribose transport via ABC system (EC 3.6.3.17), encoded by unknown genes and F810_RS0107325 and unknown gene.
- N-(2-Methyl-3-Chloro-5-Hydroxyphenyl)-Anthranilic Acid [extracellular] => N-(2-Methyl-3-Chloro-5-Hydroxyphenyl)-Anthranilic Acid [cytoplasm]. transport of D-Glucuronate N-(2-Methyl-3-Chloro-5-Hydroxyphenyl)-Anthranilic Acid, encoded by 1267003.3.1017_58.peg or 1267003.3.2009_58.peg.
- N-(2-Methyl-3-Chloro-5-Hydroxyphenyl)-Anthranilic Acid [cytoplasm] => N-(2-Methyl-3-Chloro-5-Hydroxyphenyl)-Anthranilic Acid [extracellular]. beta-glucuronidase reaction product export N-(2-Methyl-3-Chloro-5-Hydroxyphenyl)-Anthranilic Acid, no gene assigned.

Subsystem: Transport, extracellular